N(7)-methylguanine-tRNA biosynthesis in Litoreibacter janthinus

Class: tRNA modification. Proteins placed by automatic annotation (unreviewed entries).

Member: tRNA (guanine(46)-N(7))-methyltransferase (EC 2.1.1.33). Genes: trmB (SAMN04488002_1086, A0A1I6G9H2)
  guanosine(46) in tRNA + S-adenosyl-L-methionine = N(7)-methylguanosine(46) in tRNA + S-adenosyl-L-homocysteine [RHEA:42708]
